A KEGG organism pathway
Organism: Zalophus californianus (California sea lion) (Eukaryotes > Animals > Mammals > Carnivora)
Derived from the reference map by orthology, which does not show that the pathway is active here.

Reaction sequence 1
1) D-Mannose => D-Mannose 6-phosphate. ATP + D-Mannose <=> ADP + D-Mannose 6-phosphate (R01326, EC 2.7.1.1). Catalysed by hexokinase: HK1 (113923473), HKDC1 (113923888), HK3 (113929631), HK2 (113937263).
2) D-Mannose 6-phosphate <=> D-Mannose 1-phosphate (R01818, EC 5.4.2.8). Catalysed by phosphomannomutase: PMM1 (113921335), PMM2 (113932296).
3) D-Mannose 1-phosphate => GDP-mannose. GTP + D-Mannose 1-phosphate <=> Diphosphate + GDP-mannose (R00885, EC 2.7.7.13). Catalysed by mannose-1-phosphate guanylyltransferase: GMPPB (113916816), GMPPA (113920794).

Reaction sequence 2
1) GDP-mannose => GDP-4-dehydro-6-deoxy-D-mannose. GDP-mannose <=> GDP-4-dehydro-6-deoxy-D-mannose + H2O (R00888, EC 4.2.1.47). Catalysed by GDPmannose 4,6-dehydratase: GMDS (113927650).
2) GDP-4-dehydro-6-deoxy-D-mannose => GDP-L-fucose. GDP-L-fucose + NADP+ <=> GDP-4-dehydro-6-deoxy-D-mannose + NADPH + H+ (R05692, EC 1.1.1.271). Catalysed by GDP-L-fucose synthase: GFUS (113929334).

Further reactions
  D-Fructose 6-phosphate <=> D-Mannose 6-phosphate. D-Mannose 6-phosphate <=> D-Fructose 6-phosphate (R00772, EC 5.3.1.8). Catalysed by mannose-6-phosphate isomerase: MPI (113909076).
  D-Fructose => D-Fructose 6-phosphate. ATP + D-Fructose <=> ADP + D-Fructose 6-phosphate (R00760, EC 2.7.1.1). Catalysed by hexokinase: HK1, HKDC1, HK3, HK2.
  D-Fructose 6-phosphate => D-Fructose 1,6-bisphosphate. ATP + D-Fructose 6-phosphate <=> ADP + D-Fructose 1,6-bisphosphate (R00756, EC 2.7.1.11). Catalysed by 6-phosphofructokinase 1: PFKL (113918156), PFKM (113921715), PFKP (113922984).
  D-Fructose 1,6-bisphosphate => D-Fructose 6-phosphate. D-Fructose 1,6-bisphosphate + H2O <=> D-Fructose 6-phosphate + Orthophosphate (R00762, EC 3.1.3.11). Catalysed by fructose-1,6-bisphosphatase I: FBP1 (113935009), FBP2 (113935142).
  D-Fructose 1,6-bisphosphate <=> D-Glyceraldehyde 3-phosphate. D-Fructose 1,6-bisphosphate <=> Glycerone phosphate + D-Glyceraldehyde 3-phosphate (R01068, EC 4.1.2.13). Catalysed by fructose-bisphosphate aldolase, class I: ALDOA (113932396), ALDOB (113934953), ALDOC (113939611).
  D-Glyceraldehyde 3-phosphate <=> Glycerone phosphate (R01015, EC 5.3.1.1). Catalysed by triosephosphate isomerase (TIM): TPI1 (113921351).
  beta-D-Fructose 2,6-bisphosphate => D-Fructose 6-phosphate. beta-D-Fructose 2,6-bisphosphate + H2O <=> D-Fructose 6-phosphate + Orthophosphate (R00763, EC 3.1.3.46). Catalysed by 6-phosphofructo-2-kinase / fructose-2,6-biphosphatase 3: PFKFB3 (113922158); fructose-2,6-bisphosphatase: TIGAR (113921400); 6-phosphofructo-2-kinase / fructose-2,6-biphosphatase 1: PFKFB1 (113930881); 6-phosphofructo-2-kinase / fructose-2,6-biphosphatase 2: PFKFB2 (113932058); 6-phosphofructo-2-kinase / fructose-2,6-biphosphatase 4: PFKFB4 (113918230).
  D-Fructose => D-Fructose 1-phosphate. ATP + D-Fructose <=> ADP + D-Fructose 1-phosphate (R00866, EC 2.7.1.3). Catalysed by ketohexokinase: KHK (113937330).
  D-Fructose 1-phosphate <=> Glycerone phosphate + D-Glyceraldehyde (R02568, EC 4.1.2.13). Catalysed by fructose-bisphosphate aldolase, class I: ALDOA, ALDOB, ALDOC.
  D-Glyceraldehyde => D-Glyceraldehyde 3-phosphate. ATP + D-Glyceraldehyde <=> ADP + D-Glyceraldehyde 3-phosphate (R01059, EC 2.7.1.28). Catalysed by triose/dihydroxyacetone kinase / FAD-AMP lyase (cyclizing): TKFC (113913494).
  beta-D-Fructose 2,6-bisphosphate => beta-D-Fructose 6-phosphate. beta-D-Fructose 2,6-bisphosphate + H2O <=> beta-D-Fructose 6-phosphate + Orthophosphate (R02731, EC 3.1.3.46). Catalysed by 6-phosphofructo-2-kinase / fructose-2,6-biphosphatase 3: PFKFB3; fructose-2,6-bisphosphatase: TIGAR.
  D-Sorbitol <=> D-Fructose. D-Sorbitol + NAD+ <=> D-Fructose + NADH + H+ (R00875, EC 1.1.1.14). Catalysed by L-iditol 2-dehydrogenase: SORD (113910394).
  D-Sorbitol <=> alpha-D-Glucose. D-Sorbitol + NADP+ <=> alpha-D-Glucose + NADPH + H+ (R01787, EC 1.1.1.21). Catalysed by aldehyde reductase: AKR1B1 (113911715), 113916270.
  L-Fucose => L-Fucose 1-phosphate. ATP + L-Fucose <=> ADP + L-Fucose 1-phosphate (R03161, EC 2.7.1.52). Catalysed by fucokinase: FCSK (113936638).
  L-Fucose 1-phosphate <=> GDP-L-fucose. GTP + L-Fucose 1-phosphate <=> Diphosphate + GDP-L-fucose (R01951, EC 2.7.7.30). Catalysed by fucose-1-phosphate guanylyltransferase: FPGT (113929811).
  L-Fucose => L-Fucono-1,5-lactone. L-Fucose + NAD+ <=> L-Fucono-1,5-lactone + NADH + H+ (R08926, EC 1.1.1.122). Catalysed by D-threo-aldose 1-dehydrogenase: HSD17B14 (113936271).
  L-Fuconate => 2-Dehydro-3-deoxy-L-fuconate. L-Fuconate <=> 2-Dehydro-3-deoxy-L-fuconate + H2O (R03688, EC 4.2.1.68). Catalysed by L-fuconate dehydratase: ENOSF1 (113912636).
  alpha-L-Fucopyranose <=> beta-L-Fucopyranose (R10764, EC 5.1.3.29). Catalysed by L-fucose mutarotase: FUOM (113923769).

The pathway described above: Fructose and mannose metabolism - Zalophus californianus (California sea lion)
KEGG pathway zca00051
Class: Metabolism > Carbohydrate metabolism

Modules complete in this genome
  GDP-L-Fuc biosynthesis, GDP-Man => GDP-L-Fuc (M01016)
  GDP-Man biosynthesis, Man => GDP-Man (M01015)
  GDP-Man biosynthesis, Fru-6P => GDP-Man (M01000)
